EMBL GEMs Spirosoma aerolatum KACC 17939: Lipopolysaccharide Biosynthesis / Recycling
Organism: Spirosoma aerolatum KACC 17939
50 reactions and 27 genes.
The model file names no subsystems; reactions are grouped by the subsystem or pathway that their identifiers have in BiGG, VMH, KEGG or MetaCyc, so a group may be only a fragment of its pathway.

1. 3-deoxy -D-manno-octulosonic -acid 8-phosphate synthase, EC 2.5.1.55
   D-Arabinose 5-phosphate + H2O + Phosphoenolpyruvate → 3-Deoxy-D-manno-octulosonate 8-phosphate + Phosphate  (cytosol)
   Genes: WP_020600802.1

2. 3-deoxy-manno-octulosonate-8-phosphatase, EC 3.1.3.45
   H2O + 3-Deoxy-D-manno-octulosonate 8-phosphate → 3-Deoxy-D-manno-2-octulosonate + Phosphate  (cytosol)
   Genes: WP_080054263.1

3. 3-deoxy-manno-octulosonate cytidylyltransferase, EC 2.7.7.38
   CTP + 3-Deoxy-D-manno-2-octulosonate → CMP-3-deoxy-D-manno-octulosonate + Diphosphate  (cytosol)
   Genes: WP_080055879.1

4. 3-deoxy-D-manno-octulosonic acid transferase, EC 2.4.99.12
   CMP-3-deoxy-D-manno-octulosonate + 2,3,2'3'-Tetrakis(beta-hydroxymyristoyl)-D-glucosaminyl-1,6-beta-D-glucosamine 1,4'-bisphosphate → CMP + H+ + KDO-lipid IV(A)  (cytosol)
   Genes: WP_080054182.1

5. 3-deoxy-D-manno-octulosonic acid transferase, EC 2.4.99.13
   CMP-3-deoxy-D-manno-octulosonate + KDO-lipid IV(A) → CMP + H+ + KDO(2)-lipid IV(A)  (cytosol)
   Genes: WP_080054182.1

6. Endotoxin Synthesis (lauroyl transferase), EC 2.3.1.241
   Dodecanoyl-ACP (n-C12:0ACP) + KDO(2)-lipid IV(A) → Acyl carrier protein + KDO(2)-lipid IV(A) with laurate  (cytosol)
   Genes: WP_080057761.1

7. UDP-N-acetylglucosamine acyltransferase, EC 2.3.1.129
   (R)-3-Hydroxytetradecanoyl-[acyl-carrier protein] + UDP-N-acetyl-D-glucosamine ⇌ Acyl carrier protein + UDP-3-O-(3-hydroxytetradecanoyl)-N-acetylglucosamine  (cytosol)
   Genes: WP_080054511.1 or (WP_018617787.1 and WP_080054511.1)

8. UDP-2-N-acetylglucose-2,3-diamine acyltransferase
   (R)-3-Hydroxytetradecanoyl-[acyl-carrier protein] + UDP-2-N-acetylglucose-2,3-diamine ⇌ Acyl carrier protein + H+ + UDP-3-N-(3-hydroxytetradecanoyl)-2-N-acetylglucosediamine  (cytosol)
   Genes: WP_080054511.1

9. UDP-3-N-2-N-acetylglucosediamine deacetylase
   H2O + UDP-3-N-(3-hydroxytetradecanoyl)-2-N-acetylglucosediamine → Acetate + UDP-3-N-(3-hydroxytetradecanoyl)-glucose-2,3-diamine  (cytosol)

10. UDP-3-N-(3-hydroxymyristoyl)glucosediamine 2-N-acyltransferase
   (R)-3-Hydroxytetradecanoyl-[acyl-carrier protein] + UDP-3-N-(3-hydroxytetradecanoyl)-glucose-2,3-diamine → Acyl carrier protein + H+ + UDP-2,3-bis(3-hydroxytetradecanoyl)glucosediamine  (cytosol)
   Genes: WP_080054510.1

11. Lipid A disaccaride synthase (glucosediaminyl)
   2,3-Bis(3-hydroxytetradecanoyl)-beta-D-glucosediamine 1-phosphate + UDP-2,3-bis(3-hydroxytetradecanoyl)glucosediamine → H+ + UDP + Lipid A Disaccharide (glucosediaminyl)  (cytosol)
   Genes: WP_080058020.1

12. Tetraacyldisaccharide 4'kinase (glucosediaminyl)
   ATP + Lipid A Disaccharide (glucosediaminyl) → ADP + H+ + 2,3,2'3'-Tetrakis(beta-hydroxymyristoyl)-D-glucosaminyl-1,6-beta-D-glucosediaminyl 1,4'-bisphosphate  (cytosol)

13. 3-deoxy-D-manno-octulosonic acid transferase (glucosediaminyl)
   CMP-3-deoxy-D-manno-octulosonate + 2,3,2'3'-Tetrakis(beta-hydroxymyristoyl)-D-glucosaminyl-1,6-beta-D-glucosediaminyl 1,4'-bisphosphate → CMP + H+ + KDO-lipid IV(A) (glucosediaminyl)  (cytosol)

14. 3-deoxy-D-manno-octulosonic acid transferase (glucosediaminyl)
   CMP-3-deoxy-D-manno-octulosonate + KDO-lipid IV(A) (glucosediaminyl) → CMP + H+ + KDO(2)-lipid IV(A) (glucosediaminyl)  (cytosol)

15. Endotoxin Synthesis (lauroyl transferase) (glucosediaminyl)
   Dodecanoyl-ACP (n-C12:0ACP) + KDO(2)-lipid IV(A) (glucosediaminyl) → Acyl carrier protein + KDO(2)-lipid IV(A) with laurate (glucosediaminyl)  (cytosol)
   Genes: WP_080057761.1

16. Endotoxin Synthesis (myristoyl transferase) (glucosediaminyl)
   Myristoyl-ACP (n-C14:0ACP) + KDO(2)-lipid IV(A) with laurate (glucosediaminyl) → Acyl carrier protein + KDO(2)-lipid (A) (glucosediaminyl)  (cytosol)

17. Heptosyltransferase I (LPS core synthesis) (glucosediaminyl)
   ADP-L-glycero-D-manno-heptose + KDO(2)-lipid (A) (glucosediaminyl) → ADP + H+ + Heptosyl-kdo2-lipidA (glucosediaminyl)  (cytosol)
   Genes: WP_080056008.1

18. Heptosyltransferase II (LPS core synthesis) (glucosediaminyl)
   ADP-L-glycero-D-manno-heptose + Heptosyl-kdo2-lipidA (glucosediaminyl) → ADP + H+ + Heptosyl-heptosyl-kdo2-lipidA (glucosediaminyl)  (cytosol)

19. Glucosyltransferase (LPS core synthesis) (glucosediamine) (glucosyl-(1->4Hep1)-heptosyl-(1->3)-heptosyl-(1->5)-kdo2-lipidA)
   UDPglucose + Heptosyl-heptosyl-kdo2-lipidA (glucosediaminyl) → H+ + UDP + Glucosyl-heptosyl-heptosyl-kdo2-lipidA (glucosediamine)  (cytosol)
   Genes: WP_080056059.1

20. Heptosyltransferase (LPS core synthesis) (glucosediamine) (heptosyl-(1->3Hep2)-glucosyl-(1->4Hep1)-heptosyl-(1->3)-heptosyl-(1->5)-kdo2-lipidA)
   ADP-L-glycero-D-manno-heptose + Glucosyl-heptosyl-heptosyl-kdo2-lipidA (glucosediamine) → ADP + H+ + Heptosyl-glucosyl-heptosyl-heptosyl-kdo2-lipidA (glucosediamine)  (cytosol)

21. Geobacter metallireucens modelified lipid A transport via ABC system (periplasm)
   ATP [cytosol] + H2O [cytosol] + Heptosyl-glucosyl-heptosyl-heptosyl-kdo2-lipidA (glucosediamine) [cytosol] → ADP [cytosol] + H+ [cytosol] + Phosphate [cytosol] + Heptosyl-glucosyl-heptosyl-heptosyl-kdo2-lipidA (glucosediamine) [periplasm]
   Genes: WP_080054528.1

22. 4-amino-4-deoxy-L-arabinotransferase (LPS lipid A modification, periplasmic face of membrane))
   Undecaprenyl phosphate-4-amino-4-deoxy-L-arabinose + Heptosyl-glucosyl-heptosyl-heptosyl-kdo2-lipidA (glucosediamine) → Undecaprenyl phosphate + 4-Amino-4-deoxy-L-arabinose modified core oligosaccharide lipid A (G. metallireducens, variant 2)  (periplasm)
   Genes: WP_080055387.1

23. G. metallireducens core lipid A transport via ABC system (periplasm to extracellular)
   ATP [cytosol] + H2O [cytosol] + 4-Amino-4-deoxy-L-arabinose modified core oligosaccharide lipid A (G. metallireducens, variant 2) [periplasm] → ADP [cytosol] + H+ [cytosol] + Phosphate [cytosol] + 4-Amino-4-deoxy-L-arabinose modified core oligosaccharide lipid A (G. metallireducens, variant 2) [extracellular space]

24. Undecaprenyl phosphate transport (cytoplasm to periplasm)
   Undecaprenyl phosphate [periplasm] → Undecaprenyl phosphate [cytosol]

25. UDP-N-2,N-3-di-(3-hydroxyacyl)glucosediamine pyrophosphatase
   H2O + UDP-2,3-bis(3-hydroxytetradecanoyl)glucosediamine → 2 H+ + UMP + 2,3-Bis(3-hydroxytetradecanoyl)-beta-D-glucosediamine 1-phosphate  (cytosol)
   Genes: WP_080056127.1

26. UDP-3-O-acetylglucosamine deacetylase, EC 3.5.1.108
   H2O + UDP-3-O-(3-hydroxytetradecanoyl)-N-acetylglucosamine → Acetate + UDP-3-O-(3-hydroxytetradecanoyl)-D-glucosamine  (cytosol)
   Genes: WP_020594596.1

27. UDP-3-O-(3-hydroxymyristoyl)glucosamine acyltransferase, EC 2.3.1.191
   (R)-3-Hydroxytetradecanoyl-[acyl-carrier protein] + UDP-3-O-(3-hydroxytetradecanoyl)-D-glucosamine → Acyl carrier protein + H+ + UDP-2,3-bis(3-hydroxytetradecanoyl)glucosamine  (cytosol)
   Genes: WP_080054510.1

28. Lipid A disaccaride synthase, EC 2.4.1.182
   2,3-Bis(3-hydroxytetradecanoyl)-beta-D-glucosaminyl 1-phosphate + UDP-2,3-bis(3-hydroxytetradecanoyl)glucosamine → H+ + Lipid A Disaccharide + UDP  (cytosol)
   Genes: WP_080058020.1

29. Tetraacyldisaccharide 4'kinase, EC 2.7.1.130
   ATP + Lipid A Disaccharide → ADP + H+ + 2,3,2'3'-Tetrakis(beta-hydroxymyristoyl)-D-glucosaminyl-1,6-beta-D-glucosamine 1,4'-bisphosphate  (cytosol)
   Genes: WP_080056610.1

30. UDP-sugar hydrolase, EC 3.6.1.54
   H2O + UDP-2,3-bis(3-hydroxytetradecanoyl)glucosamine → 2 H+ + 2,3-Bis(3-hydroxytetradecanoyl)-beta-D-glucosaminyl 1-phosphate + UMP  (cytosol)
   Genes: WP_080056127.1

31. Endotoxin Synthesis (myristoyl transferase), EC 2.3.1.243
   KDO(2)-lipid IV(A) with laurate + Myristoyl-ACP (n-C14:0ACP) → Acyl carrier protein + KDO(2)-lipid (A)  (cytosol)

32. Heptosyltransferase I (LPS core synthesis), EC 2.4
   ADP-L-glycero-D-manno-heptose + KDO(2)-lipid (A) → ADP + H+ + Heptosyl-kdo2-lipidA  (cytosol)
   Genes: WP_080056008.1

33. Heptosyltransferase II (LPS core synthesis), EC 2
   ADP-L-glycero-D-manno-heptose + Heptosyl-kdo2-lipidA → ADP + H+ + Heptosyl-heptosyl-kdo2-lipidA  (cytosol)
   Genes: WP_080055862.1

34. Glucosyltransferase (LPS core synthesis) (glucosyl-(1->4Hep1)-heptosyl-(1->3)-heptosyl-(1->5)-kdo2-lipidA)
   Heptosyl-heptosyl-kdo2-lipidA + UDPglucose → H+ + UDP + Glucosyl-heptosyl-heptosyl-kdo2-lipidA  (cytosol)
   Genes: WP_080056059.1

35. Heptosyltransferase (LPS core synthesis) (heptosyl-(1->3Hep2)-glucosyl-(1->4Hep1)-heptosyl-(1->3)-heptosyl-(1->5)-kdo2-lipidA)
   ADP-L-glycero-D-manno-heptose + Glucosyl-heptosyl-heptosyl-kdo2-lipidA → ADP + H+ + Heptosyl-glucosyl-heptosyl-heptosyl-kdo2-lipidA  (cytosol)

36. Geobacter metallireucens modelified lipid A transport via ABC system (periplasm)
   ATP [cytosol] + H2O [cytosol] + Heptosyl-glucosyl-heptosyl-heptosyl-kdo2-lipidA [cytosol] → ADP [cytosol] + H+ [cytosol] + Phosphate [cytosol] + Heptosyl-glucosyl-heptosyl-heptosyl-kdo2-lipidA [periplasm]
   Genes: WP_080054528.1

37. 4-amino-4-deoxy-L-arabinotransferase (LPS lipid A modification, periplasmic face of membrane))
   Undecaprenyl phosphate-4-amino-4-deoxy-L-arabinose + Heptosyl-glucosyl-heptosyl-heptosyl-kdo2-lipidA → Undecaprenyl phosphate + 4-Amino-4-deoxy-L-arabinose modified core oligosaccharide lipid A (G. metallireducens, variant 1)  (periplasm)
   Genes: WP_080055387.1

38. G. metallireducens core lipid A transport via ABC system (periplasm to extracellular)
   ATP [cytosol] + H2O [cytosol] + 4-Amino-4-deoxy-L-arabinose modified core oligosaccharide lipid A (G. metallireducens, variant 1) [periplasm] → ADP [cytosol] + H+ [cytosol] + Phosphate [cytosol] + 4-Amino-4-deoxy-L-arabinose modified core oligosaccharide lipid A (G. metallireducens, variant 1) [extracellular space]

39. Lipid A transport via ABC system (periplasm)
   ATP [cytosol] + H2O [cytosol] + KDO(2)-lipid (A) [cytosol] → ADP [cytosol] + H+ [cytosol] + Phosphate [cytosol] + KDO(2)-lipid (A) [periplasm]
   Genes: WP_080054528.1 or WP_080059988.1

40. Lipid A transport via ABC system (periplasm to extracellular)
   ATP [cytosol] + H2O [cytosol] + KDO(2)-lipid (A) [periplasm] → ADP [cytosol] + H+ [cytosol] + Phosphate [cytosol] + KDO(2)-lipid (A) [extracellular space]

41. Sedoheptulose 7-phosphate isomerase, EC 5.3.1.28
   Sedoheptulose 7-phosphate → D-Glycero-D-manno-heptose 7-phosphate  (cytosol)
   Genes: WP_080059184.1 or WP_080059900.1

42. D-glycero-D-manno-heptose 7-phosphate kinase
   ATP + D-Glycero-D-manno-heptose 7-phosphate → ADP + D-Glycero-D-manno-heptose 1,7-bisphosphate + H+  (cytosol)
   Genes: WP_080054521.1

43. D-glycero-D-manno-heptose 1,7-bisphosphate phosphatase
   D-Glycero-D-manno-heptose 1,7-bisphosphate + H2O → D-Glycero-D-manno-heptose 1-phosphate + Phosphate  (cytosol)
   Genes: WP_080059686.1

44. D-glycero-D-manno-hepose 1-phosphate adenyltransferase, EC 2.7.7.70
   ATP + D-Glycero-D-manno-heptose 1-phosphate + H+ → ADP-D-glycero-D-manno-heptose + Diphosphate  (cytosol)
   Genes: WP_080054521.1

45. ADP-D-glycero-D-manno-heptose epimerase, EC 5.1.3.20
   ADP-D-glycero-D-manno-heptose → ADP-L-glycero-D-manno-heptose  (cytosol)
   Genes: WP_080058018.1

46. UDP-N-acetylglucosamine 3-dehydrogenase, NAD-dependent
   Nicotinamide adenine dinucleotide + UDP-N-acetyl-D-glucosamine ⇌ H+ + Nicotinamide adenine dinucleotide - reduced + UDP-2-acetamido-2-deoxy-alpha-D-ribo-hexopyranos-3-ulose  (cytosol)
   Genes: WP_080058716.1

47. UDP-2-acetamido-2-deoxy-alpha-D-ribo-hexopyranos-3-ulose 3-aminotransferase
   L-Glutamate + UDP-2-acetamido-2-deoxy-alpha-D-ribo-hexopyranos-3-ulose ⇌ 2-Oxoglutarate + UDP-2-N-acetylglucose-2,3-diamine  (cytosol)
   Genes: WP_080055435.1

48. UDP-4''-ketopentose:UDP-4-amino-4-deoxy-L-arabinose aminotransferase, EC 2.6.1.87
   L-Glutamate + UDP-4-keto-pyranose ⇌ 2-Oxoglutarate + Uridine 5''-diphospho-{beta}-4-deoxy-4-amino-L-arabinose  (cytosol)
   Genes: WP_080055074.1 or WP_080055464.1

49. UDP-glucuronate C-4'' decarboxylase, EC 1.1.1.305
   Nicotinamide adenine dinucleotide + UDP-D-glucuronate → CO2 + Nicotinamide adenine dinucleotide - reduced + UDP-4-keto-pyranose  (cytosol)

50. Transport (cytoplasm to periplasm)
   Undecaprenyl phosphate-4-amino-4-deoxy-L-arabinose [cytosol] → Undecaprenyl phosphate-4-amino-4-deoxy-L-arabinose [periplasm]